Ascorbate and aldarate metabolism in Pandoraea commovens
Subsystem of 2508289.5 (emmamglass/ProbioticsAndWomensHealth), a genome-scale metabolic model of Pandoraea commovens. It holds 7 reactions and 15 genes.
The model file names no subsystems; reactions are grouped by the subsystem or pathway that their identifiers have in BiGG, VMH, KEGG or MetaCyc, so a group may be only a fragment of its pathway.
The model names genes by KEGG entries, such as ppx:T1E_2062. These are probably homologs, not this organism's own genes.

1. L-Arabinono-1,4-lactone lactonohydrolase (rxn01830_c), EC 3.1.1.15
   L-Arabinono-1,4-lactone + H2O <=> L-Arabinonate + H+  (cytosol)
   Genes: ppx:T1E_2062

2. D-Glucuronolactone:NAD+ oxidoreductase (rxn02122_c), EC 1.2.1.3
   Glucurone + 2 H2O + NAD <=> D-Glucarate + NADH + 3 H+  (cytosol)
   Genes: pspu:NA29_17045 or ctt:CtCNB1_3907 or sld:T261_0279 or pspu:NA29_07465 or pox:MB84_11100 or bxe:Bxe_A0172 or pspu:NA29_10805 or pfib:PI93_004755 or cnc:CNE_BB1p05400

3. D-Glucarate hydro-lyase (rxn01989_c), EC 4.2.1.40
   D-Glucarate <=> H2O + 5-Dehydro-4-deoxy-D-glucarate  (cytosol)
   Genes: pspu:NA29_13385 or pspu:NA29_24845

4. 5-Dehydro-4-deoxy-D-glucarate hydro-lyase (decarboxylating) (rxn01634_c), EC 4.2.1.41
   5-Dehydro-4-deoxy-D-glucarate + H+ => 2,5-Dioxopentanoate + H2O + CO2  (cytosol)
   Genes: pspu:NA29_24795

5. D-glucarate hydro-lyase (rxn07845_c), EC 4.2.1.40
   D-Glucarate <=> 2-Dehydro-3-deoxy-D-glucarate + H2O  (cytosol)
   Genes: pspu:NA29_13385 or pspu:NA29_24845

6. D-galactarate hydro-lyase (rxn32599_c), EC 4.2.1.42
   D-Mucic acid => H2O + 5-Dehydro-4-deoxy-D-glucarate  (cytosol)
   Genes: pox:MB84_24740

7. Rxnqt-4142 (rxn33628_c), EC 3.1.3.-, 3.1.3.93
   L-Galactose 1-phosphate + H2O => L-Galactose + Phosphate  (cytosol)
   Genes: pspu:NA29_20675